Exopolysaccharide biosynthesis - Ethanoligenens harbinense
KEGG pathway eha00543
Organism: Ethanoligenens harbinense (Prokaryotes > Bacteria > Clostridia > Ethanoligenens)
Genes are placed on KEGG's reference pathway by orthology. The organism may not use every step.
Class: Metabolism > Glycan biosynthesis and metabolism

[Genes]
  Ethha_0240: Glycosyl transferase, family 4, conserved region [K02851; EC 2.7.8.33, 2.7.8.35]
  Ethha_0777: serine O-acetyltransferase [K00640; EC 2.3.1.30]
